Lawsonia intracellularis PHE/MN1-00

Carbohydrate-active enzymes of this genome, by CAZy family (locus or protein name [GenBank protein]).
Taxonomy ID: 363253
Lineage: cellular organisms; Bacteria; Pseudomonadati; Thermodesulfobacteriota; Desulfovibrionia; Desulfovibrionales; Desulfovibrionaceae; Lawsonia; Lawsonia intracellularis
Glycoside Hydrolases (GH) in 6 proteins; GlycosylTransferases (GT) in 38 proteins; Carbohydrate Esterases (CE) in 1 proteins

GH23 (4): LI0055 [CAJ54111.1]; LI1169 [CAJ55223.1]; LI1174 [CAJ55228.1]; LIC036 [CAJ53988.1]
GH57 (1): LI0331 [CAJ54387.1]
GH102 (1): LI0723 [CAJ54777.1]
GT2 (10): LI0140 [CAJ54196.1]; LI0381 [CAJ54437.1]; LI0929 [CAJ54983.1]; LIA010 [CAJ53933.1]; LIA022 (fragment) [CAJ53945.1]; LIA024 [CAJ53947.1]; LIC006 [CAJ53958.1]; LIC024 [CAJ53976.1]; LIC085 [CAJ54037.1]; LIC086 [CAJ54038.1]
GT3+GT35 (1): LI0332 [CAJ54388.1]
GT4 (13): LI0330 [CAJ54386.1]; LI0434 [CAJ54488.1]; LI0444 [CAJ54498.1]; LI0495 [CAJ54549.1]; LI0513 [CAJ54567.1]; LI0699 [CAJ54753.1]; LI0824 [CAJ54878.1]; LI0846 [CAJ54900.1]; LI0948 [CAJ55002.1]; LIC003 [CAJ53955.1]; LIC007 [CAJ53959.1]; LI0522 [CAJ54576.1]; LIC038 [CAJ53990.1]
GT9 (6): LI0036 [CAJ54092.1]; LI0092 [CAJ54148.1]; LI0319 [CAJ54375.1]; LI0569 [CAJ54623.1]; LI0698 [CAJ54752.1]; LI1018 [CAJ55072.1]
GT19 (1): LI1055 [CAJ55109.1]
GT28 (1): LI1104 [CAJ55158.1]
GT30 (1): LI0681 [CAJ54735.1]
GT51 (1): LI0347 [CAJ54403.1]
GT119 (2): LI1103 (SpovE) [CAJ55157.1]; LI0396 (RodA) [CAJ54452.1]
GTnc (1): LI0803 [CAJ54857.1]
CE11 (1): LI0627 [CAJ54681.1]